A KEGG organism pathway
Organism: Methylotuvimicrobium alcaliphilum (Prokaryotes > Bacteria > other Gammaproteobacteria > Methylotuvimicrobium)
The steps and any description are KEGG's general ones. This genome's genes are matched to them by orthology.

Reaction sequence 1
1) L-Serine <=> O-Acetyl-L-serine. L-Serine + Acetyl-CoA <=> O-Acetyl-L-serine + CoA (R00586, EC 2.3.1.30). Catalysed by serine O-acetyltransferase: cysE (MEALZ_2771).
2) O-Acetyl-L-serine + Hydrogen sulfide => L-Cysteine. O-Acetyl-L-serine + Hydrogen sulfide <=> L-Cysteine + Acetate (R00897, EC 2.5.1.47). Catalysed by cysteine synthase: cysK (MEALZ_2402).

Reaction sequence 2 (genes listed for only part of it)
1) L-Methionine => S-Adenosyl-L-methionine. Orthophosphate + Diphosphate + S-Adenosyl-L-methionine <=> ATP + L-Methionine + H2O (R00177, EC 2.5.1.6). Catalysed by S-adenosylmethionine synthetase: metK (MEALZ_0093).
2) S-Adenosyl-L-methionine => S-Adenosylmethioninamine. S-Adenosyl-L-methionine + H+ <=> S-Adenosylmethioninamine + CO2 (R00178, EC 4.1.1.50). Catalysed by S-adenosylmethionine decarboxylase: speD (MEALZ_0025).
3) S-Adenosylmethioninamine => 5'-Methylthioadenosine. S-Adenosylmethioninamine + Putrescine <=> 5'-Methylthioadenosine + Spermidine (R01920, EC 2.5.1.16). Catalysed by spermidine synthase: speE (MEALZ_3408), MEALZ_3304, conserved protein of unknown function (MEALZ_1164), MEALZ_3010.
4) 5'-Methylthioadenosine => 5-Methylthio-D-ribose. 5'-Methylthioadenosine + H2O <=> Adenine + 5-Methylthio-D-ribose (R01401, EC 3.2.2.9). Catalysed by adenosylhomocysteine nucleosidase: MEALZ_3098.
5) 5-Methylthio-D-ribose => S-Methyl-5-thio-D-ribose 1-phosphate. Reaction R04143. No gene is listed for this step.
  Alternative to steps 4-5: 5'-Methylthioadenosine => S-Methyl-5-thio-D-ribose 1-phosphate. 5'-Methylthioadenosine + Orthophosphate <=> Adenine + S-Methyl-5-thio-D-ribose 1-phosphate (R01402, EC 2.4.2.28). Catalysed by purine-nucleoside/S-methyl-5'-thioadenosine phosphorylase / adenosine deaminase: MEALZ_1219.
6) S-Methyl-5-thio-D-ribose 1-phosphate <=> S-Methyl-5-thio-D-ribulose 1-phosphate (R04420, EC 5.3.1.23). Catalysed by methylthioribose-1-phosphate isomerase: mtnA (MEALZ_1498).
7) S-Methyl-5-thio-D-ribulose 1-phosphate => 2,3-Diketo-5-methylthiopentyl-1-phosphate. S-Methyl-5-thio-D-ribulose 1-phosphate <=> 2,3-Diketo-5-methylthiopentyl-1-phosphate + H2O (R07392, EC 4.2.1.109). Catalysed by methylthioribulose-1-phosphate dehydratase: mtnB (MEALZ_2471).
8) 2,3-Diketo-5-methylthiopentyl-1-phosphate => 2-Hydroxy-3-keto-5-methylthiopentenyl-1-phosphate. Reaction R07393. No gene is listed for this step.
9) 2-Hydroxy-3-keto-5-methylthiopentenyl-1-phosphate => 1,2-Dihydroxy-5-(methylthio)pent-1-en-3-one. Reaction R07394. No gene is listed for this step.
  Alternative to steps 8-9: 2,3-Diketo-5-methylthiopentyl-1-phosphate => 1,2-Dihydroxy-5-(methylthio)pent-1-en-3-one. 2,3-Diketo-5-methylthiopentyl-1-phosphate + H2O <=> 1,2-Dihydroxy-5-(methylthio)pent-1-en-3-one + Orthophosphate (R07395, EC 3.1.3.77). Catalysed by enolase-phosphatase E1: mtnC (MEALZ_2473).
10) 1,2-Dihydroxy-5-(methylthio)pent-1-en-3-one => 4-Methylthio-2-oxobutanoic acid. 1,2-Dihydroxy-5-(methylthio)pent-1-en-3-one + Oxygen <=> 4-Methylthio-2-oxobutanoic acid + Formate (R07364, EC 1.13.11.54). Catalysed by 1,2-dihydroxy-3-keto-5-methylthiopentene dioxygenase: mtnD (MEALZ_2472).
11) 4-Methylthio-2-oxobutanoic acid => L-Methionine. Reaction R07396 or R12507. No gene is listed for this step.

Reaction sequence 3 (genes listed for only part of it)
1) L-Aspartate => 4-Phospho-L-aspartate. ATP + L-Aspartate <=> ADP + 4-Phospho-L-aspartate (R00480, EC 2.7.2.4). Catalysed by aspartate kinase: ask (MEALZ_3247), ask (MEALZ_2844).
2) 4-Phospho-L-aspartate => L-Aspartate 4-semialdehyde. L-Aspartate 4-semialdehyde + Orthophosphate + NADP+ <=> 4-Phospho-L-aspartate + NADPH + H+ (R02291, EC 1.2.1.11). Catalysed by aspartate-semialdehyde dehydrogenase: asdB (MEALZ_3526).
3) L-Aspartate 4-semialdehyde <=> L-Homoserine. L-Homoserine + NAD+ <=> L-Aspartate 4-semialdehyde + NADH + H+ (R01773, EC 1.1.1.3). Catalysed by homoserine dehydrogenase: hom (MEALZ_1561). Alternatively: L-Homoserine + NADP+ <=> L-Aspartate 4-semialdehyde + NADPH + H+ (R01775, EC 1.1.1.3). Catalysed by homoserine dehydrogenase: hom.
4) L-Homoserine <=> O-Succinyl-L-homoserine. Succinyl-CoA + L-Homoserine <=> CoA + O-Succinyl-L-homoserine (R01777, EC 2.3.1.46). Catalysed by homoserine O-succinyltransferase/O-acetyltransferase: MEALZ_3413.
5) O-Succinyl-L-homoserine => L-Cystathionine. Reaction R03260. No gene is listed for this step.
6) From the product of step 3: L-Homoserine => O-Phospho-L-homoserine. Reaction R01771. No gene is listed for this step.
7) O-Phospho-L-homoserine => L-Cystathionine. Reaction R13363. No gene is listed for this step.
8) L-Cystathionine => L-Homocysteine. Reaction R01286. No gene is listed for this step.
9) L-Homocysteine => L-Methionine. 5-Methyltetrahydrofolate + L-Homocysteine <=> Tetrahydrofolate + L-Methionine (R00946, EC 2.1.1.13). Catalysed by 5-methyltetrahydrofolate--homocysteine methyltransferase: metH (MEALZ_0523).

Further reactions
  S-Adenosyl-L-homocysteine => S-Ribosyl-L-homocysteine. S-Adenosyl-L-homocysteine + H2O <=> S-Ribosyl-L-homocysteine + Adenine (R00194, EC 3.2.2.9). Catalysed by adenosylhomocysteine nucleosidase: MEALZ_3098.
  S-Adenosyl-L-homocysteine => L-Homocysteine. S-Adenosyl-L-homocysteine + H2O <=> Adenosine + L-Homocysteine (R00192, EC 3.13.2.1). Catalysed by adenosylhomocysteinase: ahcY (MEALZ_0094), MEALZ_2257.
  5'-Methylthioadenosine => 5'-S-Methyl-5'-thioinosine. 5'-Methylthioadenosine + H2O <=> 5'-S-Methyl-5'-thioinosine + Ammonia (R09660, EC 3.5.4.31). Catalysed by 5-methylthioadenosine/S-adenosylhomocysteine deaminase: mtaD (MEALZ_1497).
  5'-S-Methyl-5'-thioinosine => S-Methyl-5-thio-D-ribose 1-phosphate. 5'-S-Methyl-5'-thioinosine + Orthophosphate <=> Hypoxanthine + S-Methyl-5-thio-D-ribose 1-phosphate (R09668, EC 2.4.2.44). Catalysed by 5'-methylthioinosine phosphorylase: mtnP (MEALZ_3520).
  1,2-Dihydroxy-5-(methylthio)pent-1-en-3-one => 3-(Methylthio)propanoate. 1,2-Dihydroxy-5-(methylthio)pent-1-en-3-one + Oxygen <=> 3-(Methylthio)propanoate + Formate + CO (R07363, EC 1.13.11.53). Catalysed by 1,2-dihydroxy-3-keto-5-methylthiopentene dioxygenase: mtnD.
  S-Inosyl-L-homocysteine => S-Adenosyl-L-homocysteine. S-Adenosyl-L-homocysteine + H2O <=> S-Inosyl-L-homocysteine + Ammonia (R00193, EC 3.5.4.28). Catalysed by 5-methylthioadenosine/S-adenosylhomocysteine deaminase: mtaD.
  L-Homoserine => O-Acetyl-L-homoserine. Acetyl-CoA + L-Homoserine <=> CoA + O-Acetyl-L-homoserine (R01776, EC 2.3.1.31). Catalysed by homoserine O-succinyltransferase/O-acetyltransferase: MEALZ_3413.
  2-Oxobutanoate <=> (S)-2-Aminobutanoate. (S)-2-Aminobutanoate + 2-Oxoglutarate <=> 2-Oxobutanoate + L-Glutamate (R10991, EC 2.6.1.42). Catalysed by branched-chain amino acid aminotransferase: ilvE (MEALZ_2665).
  (S)-2-Aminobutanoate => gamma-L-Glutamyl-L-2-aminobutyrate. ATP + L-Glutamate + (S)-2-Aminobutanoate <=> ADP + Orthophosphate + gamma-L-Glutamyl-L-2-aminobutyrate (R10993, EC 6.3.2.2). Catalysed by glutamate---cysteine ligase: gshA (MEALZ_2785).
  gamma-L-Glutamyl-L-2-aminobutyrate => Ophthalmate. ATP + gamma-L-Glutamyl-L-2-aminobutyrate + Glycine <=> ADP + Orthophosphate + Ophthalmate (R10994, EC 6.3.2.3). Catalysed by glutathione synthase: gshB (MEALZ_3881).
  O-Succinyl-L-homoserine => L-Homocysteine. O-Succinyl-L-homoserine + Hydrogen sulfide <=> L-Homocysteine + Succinate (R01288, EC 2.5.1.-). Catalysed by O-succinylhomoserine sulfhydrylase: metZ (MEALZ_1490).
  3-Sulfino-L-alanine => 3-Sulfinylpyruvate. 3-Sulfino-L-alanine + 2-Oxoglutarate <=> 3-Sulfinylpyruvate + L-Glutamate (R02619, EC 2.6.1.1). Catalysed by aspartate aminotransferase: aspC (MEALZ_0888).
  Mercaptopyruvate => 3-Mercaptolactate. 3-Mercaptolactate + NAD+ <=> Mercaptopyruvate + NADH + H+ (R03104, EC 1.1.1.27). Catalysed by L-lactate dehydrogenase: MEALZ_0534.
  Mercaptopyruvate => Pyruvate. Mercaptopyruvate + Thioredoxin <=> Hydrogen sulfide + Pyruvate + Thioredoxin disulfide (R03105, EC 2.8.1.2). Catalysed by thiosulfate/3-mercaptopyruvate sulfurtransferase: sseA (MEALZ_0875).
  L-Cysteine <=> Mercaptopyruvate. L-Cysteine + 2-Oxoglutarate <=> Mercaptopyruvate + Glutamate (R00896, EC 2.6.1.1). Catalysed by aspartate aminotransferase: aspC.
  L-Cysteate <=> 3-Sulfopyruvate. L-Cysteate + 2-Oxoglutarate <=> 3-Sulfopyruvate + L-Glutamate (R02433, EC 2.6.1.1). Catalysed by aspartate aminotransferase: aspC.
  L-Serine => Dehydroalanine. L-Serine <=> Dehydroalanine + H2O (R00590, EC 4.3.1.17). Catalysed by L-serine dehydratase: sdaB (MEALZ_1216).
  O-Phospho-L-serine <=> 3-Phosphonooxypyruvate. O-Phospho-L-serine + 2-Oxoglutarate <=> 3-Phosphonooxypyruvate + L-Glutamate (R04173, EC 2.6.1.52). Catalysed by phosphoserine aminotransferase: serC (MEALZ_2499).
  3-Phosphonooxypyruvate <=> 3-Phospho-D-glycerate. 3-Phospho-D-glycerate + NAD+ <=> 3-Phosphonooxypyruvate + NADH + H+ (R01513, EC 1.1.1.95). Catalysed by D-3-phosphoglycerate dehydrogenase / 2-oxoglutarate reductase: serA (MEALZ_1031).
  O-Phospho-L-serine => L-Cysteine. O-Phospho-L-serine + Hydrogen sulfide <=> L-Cysteine + Orthophosphate (R07274, EC 2.5.1.47). Catalysed by cysteine synthase: cysK.
  1-Aminocyclopropane-1-carboxylate => 2-Oxobutanoate. 1-Aminocyclopropane-1-carboxylate + H2O <=> 2-Oxobutanoate + Ammonia (R00997, EC 3.5.99.7). Catalysed by 1-aminocyclopropane-1-carboxylate deaminase: MEALZ_1623.
  O-Acetyl-L-serine => S-Sulfo-L-cysteine. O-Acetyl-L-serine + Thiosulfate <=> S-Sulfo-L-cysteine + Acetate (R03132, EC 2.5.1.144). Catalysed by S-sulfo-L-cysteine synthase (O-acetyl-L-serine-dependent): cysM (MEALZ_2249).
  (2R)-3-Sulfolactate <=> 3-Sulfopyruvate. (2R)-3-Sulfolactate + NAD+ <=> 3-Sulfopyruvate + NADH + H+ (R07136, EC 1.1.1.37). Catalysed by malate dehydrogenase: mdh (MEALZ_3220).

Compounds on the reference map, across all species
S-Adenosyl-L-methionine; S-Adenosyl-L-homocysteine; Pyruvate; L-Alanine; L-Aspartate; Glutathione; Sulfate; L-Serine; L-Methionine; Sulfite; L-Cysteine; 2-Oxobutanoate; L-Homocysteine; 5'-Methylthioadenosine; 3-Phospho-D-glycerate; L-Homoserine; Hydrogen sulfide; Methanethiol; L-Aspartate 4-semialdehyde; L-Cystine; L-Cysteate; 3-Sulfino-L-alanine; D-Cysteine; Mercaptopyruvate; O-Acetyl-L-serine; O-Phospho-L-serine; O-Acetyl-L-homoserine; O-Succinyl-L-homoserine; S-Adenosylmethioninamine; 4-Methylthio-2-oxobutanoic acid; 1-Aminocyclopropane-1-carboxylate; L-Homocystine; Thiocysteine; Dehydroalanine; L-Cystathionine; (S)-2-Aminobutanoate; L-Methionine S-oxide; 4-Phospho-L-aspartate; 5-Methylthio-D-ribose; N-Formylmethionine; 3-Phosphonooxypyruvate; S-Inosyl-L-homocysteine; S-Ribosyl-L-homocysteine; S-Methyl-5-thio-D-ribose 1-phosphate; S-Methyl-5-thio-D-ribulose 1-phosphate; Nicotianamine; Aminoacyl-L-methionine; S-Glutathionyl-L-cysteine; 3-Sulfinylpyruvate; 3-Sulfopyruvate; 3-Mercaptolactate; S-Sulfo-L-cysteine; Ethylene; 3-(Methylthio)propanoate; Sulfur dioxide; 1-Deoxy-D-xylulose 5-phosphate; HSO3-; (S)-3-Sulfolactate; (2R)-3-Sulfolactate; 1,2-Dihydroxy-5-(methylthio)pent-1-en-3-one; 2,3-Diketo-5-methylthiopentyl-1-phosphate; 2-Hydroxy-3-keto-5-methylthiopentenyl-1-phosphate; N-Acyl-L-homoserine lactone; 5'-S-Methyl-5'-thioinosine; gamma-L-Glutamyl-L-2-aminobutyrate; Ophthalmate; S-Methyl-1-thio-D-xylulose 5-phosphate

This pathway is Cysteine and methionine metabolism - Methylotuvimicrobium alcaliphilum.
KEGG pathway mah00270
Class: Metabolism > Amino acid metabolism

Cysteine and methionine are sulfur-containing amino acids. Cysteine is synthesized from serine through different pathways in different organism groups. In bacteria and plants, cysteine is converted from serine (via acetylserine) by transfer of hydrogen sulfide. In animals, methionine-derived homocysteine is used as sulfur source and its condensation product with serine (cystathionine) is converted to cysteine. Cysteine is metabolized to pyruvate in multiple routes. Methionine is an essential amino acid, which animals cannot synthesize. In bacteria and plants, methionine is synthesized from aspartate. S-Adenosylmethionine (SAM), synthesized from methionine and ATP, is a methyl group donor in many important transfer reactions including DNA methylation for regulation of gene expression. SAM may also be used to regenerate methionine in the methionine salvage pathway.

Modules complete in this genome
  Cysteine biosynthesis, serine => cysteine (M00021)

Related pathways
  Glycolysis / Gluconeogenesis; Alanine, aspartate and glutamate metabolism; Glycine, serine and threonine metabolism; Valine, leucine and isoleucine biosynthesis; Taurine and hypotaurine metabolism; Glutathione metabolism; Pyruvate metabolism; Propanoate metabolism; Pantothenate and CoA biosynthesis; Terpenoid backbone biosynthesis; Sulfur metabolism
